Pentose phosphate pathway - Methylophaga thalassica
KEGG pathway mtha00030
Organism: Methylophaga thalassica (Prokaryotes > Bacteria > other Gammaproteobacteria > Methylophaga)
Genes are placed on KEGG's reference pathway by orthology. The organism may not use every step.
Class: Metabolism > Carbohydrate metabolism

Pentose phosphate pathway (Pentose phosphate cycle) (module M00004, complete in this genome):
Step 1: beta-D-Glucose 6-phosphate => D-Glucono-1,5-lactone 6-phosphate. beta-D-Glucose 6-phosphate + NADP+ <=> D-Glucono-1,5-lactone 6-phosphate + NADPH + H+ (R02736, EC 1.1.1.363, 1.1.1.49). Catalysed by glucose-6-phosphate 1-dehydrogenase: zwf (VSX76_13570). Alternatively: beta-D-Glucose 6-phosphate + NAD+ <=> D-Glucono-1,5-lactone 6-phosphate + NADH + H+ (R10907, EC 1.1.1.363). Catalysed by glucose-6-phosphate 1-dehydrogenase: zwf.
Step 2: D-Glucono-1,5-lactone 6-phosphate => 6-Phospho-D-gluconate. D-Glucono-1,5-lactone 6-phosphate + H2O <=> 6-Phospho-D-gluconate (R02035, EC 3.1.1.31). Catalysed by 6-phosphogluconolactonase: pgl (VSX76_13735).
Step 3: 6-Phospho-D-gluconate => D-Ribulose 5-phosphate. 6-Phospho-D-gluconate + NADP+ <=> D-Ribulose 5-phosphate + CO2 + NADPH + H+ (R01528, EC 1.1.1.44). Catalysed by 6-phosphogluconate dehydrogenase: gnd (VSX76_14900). Alternatively: 6-Phospho-D-gluconate + NAD+ <=> D-Ribulose 5-phosphate + CO2 + NADH + H+ (R10221, EC 1.1.1.343). Catalysed by 6-phosphogluconate dehydrogenase: gnd.
Step 4: D-Ribulose 5-phosphate <=> D-Xylulose 5-phosphate (R01529, EC 5.1.3.1). Catalysed by ribulose-phosphate 3-epimerase: rpe (VSX76_08365).
Step 5: From the product of step 3: D-Ribulose 5-phosphate <=> D-Ribose 5-phosphate. D-Ribose 5-phosphate <=> D-Ribulose 5-phosphate (R01056, EC 5.3.1.6). Catalysed by ribose 5-phosphate isomerase A: rpiA (VSX76_12365), rpiA (VSX76_13750).
Step 6: D-Ribose 5-phosphate + D-Xylulose 5-phosphate <=> Sedoheptulose 7-phosphate + D-Glyceraldehyde 3-phosphate. Sedoheptulose 7-phosphate + D-Glyceraldehyde 3-phosphate <=> D-Ribose 5-phosphate + D-Xylulose 5-phosphate (R01641, EC 2.2.1.1). Catalysed by transketolase: tkt (VSX76_00105), tkt (VSX76_03680).
Step 7: Sedoheptulose 7-phosphate + D-Glyceraldehyde 3-phosphate <=> D-Erythrose 4-phosphate + D-Fructose 6-phosphate (R08575, EC 2.2.1.2). Catalysed by transaldolase: VSX76_15485.
Step 8: D-Erythrose 4-phosphate + D-Xylulose 5-phosphate <=> D-Fructose 6-phosphate + D-Glyceraldehyde 3-phosphate. D-Fructose 6-phosphate + D-Glyceraldehyde 3-phosphate <=> D-Erythrose 4-phosphate + D-Xylulose 5-phosphate (R01067, EC 2.2.1.1). Catalysed by transketolase: tkt.
Step 9: D-Fructose 6-phosphate <=> alpha-D-Glucose 6-phosphate. alpha-D-Glucose 6-phosphate <=> D-Fructose 6-phosphate (R13199, EC 5.3.1.9). Catalysed by glucose-6-phosphate isomerase: pgi (VSX76_00100), pgi (VSX76_12005).
Step 10: alpha-D-Glucose 6-phosphate <=> beta-D-Glucose 6-phosphate (R02739, EC 5.3.1.9). Catalysed by glucose-6-phosphate isomerase: pgi.

Entner-Doudoroff pathway, glucose-6P => glyceraldehyde-3P + pyruvate (module M00008, complete in this genome):
Step 1: beta-D-Glucose 6-phosphate => D-Glucono-1,5-lactone 6-phosphate. Reaction R02736 (zwf), as in step 1 of module M00004.
Step 2: D-Glucono-1,5-lactone 6-phosphate => 6-Phospho-D-gluconate. Reaction R02035 (pgl), as in step 2 of module M00004.
Step 3: 6-Phospho-D-gluconate => 2-Dehydro-3-deoxy-6-phospho-D-gluconate. 6-Phospho-D-gluconate <=> 2-Dehydro-3-deoxy-6-phospho-D-gluconate + H2O (R02036, EC 4.2.1.12). Catalysed by phosphogluconate dehydratase: edd (VSX76_08070).
Step 4: 2-Dehydro-3-deoxy-6-phospho-D-gluconate <=> D-Glyceraldehyde 3-phosphate + Pyruvate (R05605, EC 4.1.2.14). Catalysed by 2-dehydro-3-deoxyphosphogluconate aldolase / (4S)-4-hydroxy-2-oxoglutarate aldolase: VSX76_08075.

Pentose phosphate pathway, archaea, fructose-6P => ribose-5P (module M00580, complete in this genome):
Step 1: D-Fructose 6-phosphate <=> D-arabino-Hex-3-ulose 6-phosphate. D-arabino-Hex-3-ulose 6-phosphate <=> D-Fructose 6-phosphate (R05339, EC 5.3.1.27). Catalysed by 6-phospho-3-hexuloisomerase: hxlB (VSX76_15495).
Step 2: D-arabino-Hex-3-ulose 6-phosphate <=> D-Ribulose 5-phosphate. D-Ribulose 5-phosphate + Formaldehyde <=> D-arabino-Hex-3-ulose 6-phosphate (R05338, EC 4.1.2.43). Catalysed by 3-hexulose-6-phosphate synthase: hxlA (VSX76_15475), hxlA (VSX76_15490).
Step 3: D-Ribulose 5-phosphate <=> D-Ribose 5-phosphate. Reaction R01056 (rpiA), as in step 5 of module M00004.

Further reactions:
- D-Fructose 1,6-bisphosphate <=> D-Glyceraldehyde 3-phosphate. D-Fructose 1,6-bisphosphate <=> Glycerone phosphate + D-Glyceraldehyde 3-phosphate (R01068, EC 4.1.2.13). Catalysed by fructose-bisphosphate aldolase, class I: VSX76_00085; fructose-bisphosphate aldolase, class II: fba (VSX76_03700).
- D-Ribose 5-phosphate <=> 5-Phospho-alpha-D-ribose 1-diphosphate. ATP + D-Ribose 5-phosphate <=> AMP + 5-Phospho-alpha-D-ribose 1-diphosphate (R01049, EC 2.7.6.1). Catalysed by ribose-phosphate pyrophosphokinase: VSX76_01100, VSX76_03455, VSX76_08440.
- D-Xylulose 5-phosphate => D-Glyceraldehyde 3-phosphate. D-Xylulose 5-phosphate + Orthophosphate <=> Acetyl phosphate + D-Glyceraldehyde 3-phosphate + H2O (R01621, EC 4.1.2.9). Catalysed by xylulose-5-phosphate/fructose-6-phosphate phosphoketolase: VSX76_00120, VSX76_08770.
- D-Fructose 1,6-bisphosphate => D-Fructose 6-phosphate. D-Fructose 1,6-bisphosphate + H2O <=> D-Fructose 6-phosphate + Orthophosphate (R00762, EC 3.1.3.11). Catalysed by fructose-1,6-bisphosphatase I: VSX76_02685, VSX76_09355.
- alpha-D-Glucose 6-phosphate <=> beta-D-Fructose 6-phosphate (R02740, EC 5.3.1.9). Catalysed by glucose-6-phosphate isomerase: pgi.
- alpha-D-Ribose 1-phosphate <=> D-Ribose 5-phosphate (R01057, EC 5.4.2.2). Catalysed by phosphoglucomutase: pgm (VSX76_00095), VSX76_09710; phosphomannomutase / phosphoglucomutase: VSX76_04360.

Modules complete in this genome:
- Pentose phosphate pathway (Pentose phosphate cycle) (M00004)
- PRPP biosynthesis, ribose-5P => PRPP (M00005)
- Pentose phosphate pathway, oxidative phase, glucose-6P => ribulose-5P (M00006)
- Pentose phosphate pathway, non-oxidative phase, fructose-6P => ribose-5P (M00007)
- Entner-Doudoroff pathway, glucose-6P => glyceraldehyde-3P + pyruvate (M00008)
- Pentose phosphate pathway, archaea, fructose-6P => ribose-5P (M00580)
